# Aldosterone-regulated sodium reabsorption - Bos mutus (wild yak)
KEGG pathway bom04960
Organism: Bos mutus (wild yak) (Eukaryotes > Animals > Mammals > Artiodactyla)
Derived from the reference map by orthology, which does not show that the pathway is active here.
Class: Organismal Systems > Excretory system

## Interactions and regulation (reference wiring, genes placed by orthology)
  Cortisol activates NR3C2.
  NR3C2 induces expression of SCNN1A/SCNN1B/SCNN1G, SGK1, KRAS, FXYD4 and ATP1A3 group (ATP1A3, ATP1A2, ATP1A4, ATP1A1, ATP1B1, ATP1B3, ATP1B2, ATP1B4, FXYD2).
  SGK1 activates KCNJ1.
  SGK1 inhibits NEDD4L by phosphorylation.
  NEDD4L ubiquitinates SCNN1A/SCNN1B/SCNN1G.
  KRAS indirectly activates PIK3R1 group (PIK3R1, PIK3R3, PIK3R2, PIK3CD, PIK3CA, PIK3CB).
  PIK3R1 group activates Phosphatidylinositol-3,4,5-trisphosphate.
  Phosphatidylinositol-3,4,5-trisphosphate activates PDPK1.
  PDPK1 activates SGK1 by phosphorylation.
  Aldosterone activates NR3C2.
  SFN binds NEDD4L.
  INS activates INSR.
  INSR activates IRS1.
  IRS1 activates PIK3R1 group.
  IGF1 activates INSR.

## Genes
  HSD11B2 (102284703): corticosteroid 11-beta-dehydrogenase isozyme 2 [K00071; EC 1.1.1.-]
  PIK3CD (102274461): phosphatidylinositol 4,5-bisphosphate 3-kinase catalytic subunit delta isoform isoform X1 [K00922; EC 2.7.1.153]
  PIK3CA (102274553): phosphatidylinositol 4,5-bisphosphate 3-kinase catalytic subunit alpha isoform [K00922; EC 2.7.1.153]
  PIK3CB (102277548): phosphatidylinositol 4,5-bisphosphate 3-kinase catalytic subunit beta isoform [K00922; EC 2.7.1.153]
  FXYD2 (102275041): FXYD domain containing ion transport regulator 2 [K01538]
  ATP1A3 (102270922): ATPase Na+/K+ transporting subunit alpha 3 [K01539; EC 7.2.2.13]
  ATP1A2 (102271837): ATPase Na+/K+ transporting subunit alpha 2 [K01539; EC 7.2.2.13]
  ATP1A4 (102272122): ATPase Na+/K+ transporting subunit alpha 4 [K01539; EC 7.2.2.13]
  ATP1A1 (102287260): ATPase Na+/K+ transporting subunit alpha 1 [K01539; EC 7.2.2.13]
  ATP1B1 (102270497): ATPase Na+/K+ transporting subunit beta 1 [K01540]
  ATP1B3 (102270637): ATPase Na+/K+ transporting subunit beta 3 [K01540]
  ATP1B2 (102272087): ATPase Na+/K+ transporting subunit beta 2 [K01540]
  ATP1B4 (102282617): ATPase Na+/K+ transporting family member beta 4 [K01540]
  PIK3R1 (102266922): phosphatidylinositol 3-kinase regulatory subunit alpha isoform X1 [K02649]
  PIK3R3 (102280296): phosphatidylinositol 3-kinase regulatory subunit gamma isoform X1 [K02649]
  PIK3R2 (102286868): phosphatidylinositol 3-kinase regulatory subunit beta [K02649]
  PRKCA (102278724): protein kinase C alpha type isoform X1 [K02677; EC 2.7.11.13]
  MAPK3 (102272368): mitogen-activated protein kinase 3 [K04371; EC 2.7.11.24]
  MAPK1 (102284931): mitogen-activated protein kinase 1 [K04371; EC 2.7.11.24]
  INS (102274400): insulin [K04526]
  INSR (102285317): insulin receptor isoform X1 [K04527; EC 2.7.10.1]
  SCNN1A (102286150): amiloride-sensitive sodium channel subunit alpha [K04824]
  SCNN1B (102287562): amiloride-sensitive sodium channel subunit beta [K04825]
  SCNN1G (102288125): amiloride-sensitive sodium channel subunit gamma [K04827]
  KCNJ1 (102266667): potassium inwardly-rectifying channel subfamily J member 1 [K04995]
  IGF1 (102272009): insulin-like growth factor 1 isoform X3 [K05459]
  PDPK1 (102264327): 3-phosphoinositide-dependent protein kinase 1 [K06276; EC 2.7.11.1]
  SFN (102273235): 14-3-3 protein sigma [K06644]
  KRAS (102286500): GTPase KRas isoform X1 [K07827]
  NR3C2 (102264425): mineralocorticoid receptor [K08555]
  SGK1 (102272039): serine/threonine-protein kinase Sgk1 isoform X1 [K13302; EC 2.7.11.1]
  NEDD4L (102267387): neural precursor cell expressed, developmentally down-regulated 4-like, E3 ubiquitin protein ligase [K13305; EC 2.3.2.26]
  NHERF2 (102267909): SLC9A3 regulator 2 [K13358]
  FXYD4 (106701346): FXYD domain containing ion transport regulator 4 [K13359]
  IRS1 (102284664): insulin receptor substrate 1 [K16172]
  PRKCB (102274116): protein kinase C beta type isoform X1 [K19662; EC 2.7.11.13]
  PRKCG (102265831): protein kinase C gamma type [K19663; EC 2.7.11.13]
